# RNA biosynthesis > transcriptional regulation > transcriptional repression > transcriptional repressor (NF-X1)

Organism: Trifolium pratense
Source: MapMan bin assignment (PLAZA 5.0)

Genes assigned to this bin (1):
- TPR.G22312

Identifier: 15.5.51.5
Parent bin: RNA biosynthesis > transcriptional regulation > transcriptional repression
